A KEGG organism pathway
Organism: Corynebacterium freiburgense (Prokaryotes > Bacteria > Actinomycetota > Corynebacterium)
Genes are placed on KEGG's reference pathway by orthology. The organism may not use every step.

Genes:
- ssb1 (CFREI_10860): Single-stranded DNA-binding protein [K03111]
- ssb2 (CFREI_13385): Single-stranded DNA-binding protein [K03111]
- recF (CFREI_00015): DNA replication and repair protein RecF [K03629]
- recO (CFREI_10140): DNA repair protein RecO [K03584]
- recR (CFREI_00575): Recombination protein RecR [K06187]
- CFREI_08170: recombinase A [K03553]
- polA (CFREI_06030): DNA polymerase I [K02335; EC 2.7.7.7]
- ruvA (CFREI_07700): Holliday junction ATP-dependent DNA helicase RuvA [K03550]
- ruvB (CFREI_07695): Holliday junction ATP-dependent DNA helicase RuvB [K03551; EC 5.6.2.4]
- ruvC (CFREI_07705): Crossover junction endodeoxyribonuclease RuvC [K01159; EC 3.1.21.10]
- recG (CFREI_05940): ATP-dependent DNA helicase RecG [K03655; EC 5.6.2.4]
- dnaE2 (CFREI_09235): DNA polymerase III subunit alpha [K02337; EC 2.7.7.7]
- dnaN (CFREI_00010): DNA polymerase III subunit beta [K02338; EC 2.7.7.7]
- dnaX1 (CFREI_00565): DNA polymerase III subunit tau [K02343; EC 2.7.7.7]
- CFREI_10480: hypothetical protein [K02340; EC 2.7.7.7]
- dnaX2 (CFREI_00925): DNA polymerase III subunit tau [K02341; EC 2.7.7.7]
- CFREI_00590: DNA polymerase III subunit epsilon [K02342; EC 2.7.7.7]
- CFREI_05510: DNA polymerase III subunit epsilon [K02342; EC 2.7.7.7]
- polC1 (CFREI_05800): DNA polymerase III PolC-type [K02342; EC 2.7.7.7]
- polC2 (CFREI_09145): DNA polymerase III PolC-type [K02342; EC 2.7.7.7]
- priA (CFREI_07385): Primosomal protein N' [K04066; EC 5.6.2.4]

This pathway is Homologous recombination - Corynebacterium freiburgense.
KEGG pathway cfg03440
Class: Genetic Information Processing > Replication and repair

Homologous recombination (HR) is essential for the accurate repair of DNA double-strand breaks (DSBs), potentially lethal lesions. HR takes place in the late S-G2 phase of the cell cycle and involves the generation of a single-stranded region of DNA, followed by strand invasion, formation of a Holliday junction, DNA synthesis using the intact strand as a template, branch migration and resolution. It is investigated that RecA/Rad51 family proteins play a central role. The breast cancer susceptibility protein Brca2 and the RecQ helicase BLM (Bloom syndrome mutated) are tumor suppressors that maintain genome integrity, at least in part, through HR.
